Organism: Pyrus bretschneideri
Source: PlantRegMap
Method: promoter motif matches that lie in conserved elements or pass the FunTFBS conservation filter

Targets with a functional binding site (FunTFBS) (13):
Pbr006557.1, Pbr007746.1, Pbr010256.1, Pbr017979.1, Pbr024063.1, Pbr028795.1, Pbr029239.1, Pbr030906.5, Pbr031624.1, Pbr036264.1, Pbr039109.1, Pbr039301.1, Pbr041174.1

Targets with a motif in a conserved element (71):
Pbr000033.1, Pbr000299.1, Pbr000471.1, Pbr000714.1, Pbr002339.1, Pbr002411.1, Pbr003196.1, Pbr003257.1, Pbr004334.1, Pbr004627.1, Pbr005842.1, Pbr006941.1, Pbr007035.1, Pbr007295.1, Pbr009702.1, Pbr009823.1, Pbr011660.1, Pbr013096.1, Pbr013386.1, Pbr014960.1, Pbr015794.1, Pbr016118.1, Pbr016125.1, Pbr017214.1, Pbr017307.1,
Pbr017607.1, Pbr017807.1, Pbr018813.1, Pbr018938.1, Pbr019063.1, Pbr019649.1, Pbr020585.1, Pbr020593.1, Pbr021003.1, Pbr021006.1, Pbr021821.1, Pbr022847.1, Pbr023210.1, Pbr023228.1, Pbr023268.1, Pbr024640.1, Pbr024993.1, Pbr026727.1, Pbr027070.1, Pbr028189.1, Pbr029207.1, Pbr029414.1, Pbr029594.2, Pbr030743.1, Pbr031105.1,
Pbr032125.2, Pbr033807.1, Pbr034766.1, Pbr035677.1, Pbr038177.1, Pbr038834.1, Pbr038869.1, Pbr038923.1, Pbr039067.1, Pbr039110.1, Pbr039643.1, Pbr039748.1, Pbr039833.1, Pbr040018.1, Pbr040741.1, Pbr041060.1, Pbr041412.1, Pbr042371.1, Pbr042562.1, Pbr042760.1, Pbr042800.1

Regulon: Pbr010731.1 targets
